Pentose phosphate pathway in Lentzea guizhouensis

Class: Carbohydrate degradation. Proteins placed by automatic annotation (unreviewed entries).

Sub-pathway: D-glyceraldehyde 3-phosphate and beta-D-fructose 6-phosphate from D-ribose 5-phosphate and D-xylulose 5-phosphate (non-oxidative stage)
Step 2 of 3: transaldolase (EC 2.2.1.2). Genes: tal (BBK82_27505, A0A1B2HNF5)
  D-sedoheptulose 7-phosphate + D-glyceraldehyde 3-phosphate = D-erythrose 4-phosphate + beta-D-fructose 6-phosphate [RHEA:17053]

Sub-pathway: D-ribulose 5-phosphate from D-glucose 6-phosphate (oxidative stage)
Step 1 of 3: glucose-6-phosphate dehydrogenase (NADP(+)) (EC 1.1.1.49); glucose-6-phosphate dehydrogenase [NAD(P)(+)] (EC 1.1.1.363). Genes: zwf (BBK82_27495, A0A1B2HZE8)
  D-glucose 6-phosphate + NADP(+) = 6-phospho-D-glucono-1,5-lactone + NADPH + H(+) [RHEA:15841]
Step 3 of 3: phosphogluconate dehydrogenase (NADP(+)-dependent, decarboxylating) (EC 1.1.1.44). Genes: BBK82_23485 (A0A1B2HLI1)
  6-phospho-D-gluconate + NADP(+) = D-ribulose 5-phosphate + CO2 + NADPH [RHEA:10116]
